Peptidoglycan recycling in Clostridium frigidicarnis

Class: Cell wall biogenesis. Proteins placed by automatic annotation (unreviewed entries).

Member: anhydro-N-acetylmuramic acid kinase (EC 2.7.1.170). Genes: anmK (SAMN04488528_101385, A0A1I0YJ39)
  1,6-anhydro-N-acetyl-beta-muramate + ATP + H2O = N-acetyl-D-muramate 6-phosphate + ADP + H(+) [RHEA:24952]
